Heme O biosynthesis in Pseudomonas anguilliseptica

Class: Porphyrin-containing compound metabolism. Proteins placed by automatic annotation (unreviewed entries).

Sub-pathway: heme O from protoheme
Step 1 of 1: heme o synthase (EC 2.5.1.141). Genes: cyoE (SAMN05421553_1635, A0A1H4W8Y9)
  heme b + (2E,6E)-farnesyl diphosphate + H2O = Fe(II)-heme o + diphosphate [RHEA:28070]
